AGORA2 Eubacterium biforme DSM 3989: NAD metabolism
Organism: Eubacterium biforme DSM 3989
15 reactions and 14 genes.

- L-aspartate + H2O + O2 -> Hydrogen peroxide + Ammonium + Oxaloacetate in the cytosol. L-aspartate oxidase (EC 1.4.3.16), encoded by 518637.5.peg.1644. MetaNetX MNXR81763.
- L-aspartate + O2 -> Hydrogen peroxide + H+ + Iminoaspartate in the cytosol. L-aspartate oxidase (EC 1.4.3.16), encoded by 518637.5.1644.peg. MetaNetX MNXR81767.
- Dihydroxyacetone phosphate + Iminoaspartate -> 2 H2O + phosphate + quinolinate(2-) in the cytosol. quinolinate synthase (EC 4.1.99.-), encoded by 518637.5.1645.peg. MetaNetX MNXR84092.
- 2 H+ + 5-Phospho-alpha-D-ribose 1-diphosphate + quinolinate(2-) -> CO2 + Nicotinate D-ribonucleotide + Diphosphate in the cytosol. Nicotinate-Nucleotide Diphosphorylase (Carboxylating) (EC 2.4.2.19), encoded by 518637.5.1643.peg. Rhea 12736; KEGG R03348; MetaNetX MNXR101980.
- ATP + H+ + Nicotinate D-ribonucleotide -> Deamino-NAD+ + Diphosphate in the cytosol. Nicotinate-Nucleotide Adenylyltransferase (EC 2.7.7.1, 2.7.7.18), encoded by 518637.5.405_4.peg. Rhea 22863; KEGG R03005; MetaNetX MNXR101978.
- ATP + Deamino-NAD+ + Ammonium -> AMP + H+ + NAD+ + Diphosphate in the cytosol. NAD synthase (nh3) (EC 6.3.1.5, 6.3.5.1), encoded by 518637.5.2024.peg. Rhea 21191; KEGG R00189; MetaNetX MNXR101897.
- ATP + Deamino-NAD+ + L-glutamine + H2O -> AMP + L-glutamate + H+ + NAD+ + Diphosphate in the cytosol. NAD Synthase (Glutamine-Hydrolysing) (EC 6.3.5.1), encoded by 518637.5.peg.2024. Rhea 24387; KEGG R00257; MetaNetX MNXR97678.
- H2O + Nicotinate D-ribonucleotide -> Nicotinate D-ribonucleoside + phosphate in the cytosol. Nicotinate D-Ribonucleotide Phosphohydrolase (EC 3.1.3.-, 3.1.3.5), encoded by 518637.5.peg.1267 or 518637.5.peg.521. Rhea 30938; KEGG R03346; MetaNetX MNXR102027.
- H+ + Nicotinate + alpha-D-Ribose 1-phosphate <-> Nicotinate D-ribonucleoside + phosphate in the cytosol. nucleotide phosphatase (EC 2.4.2.1), encoded by 518637.5.peg.1766 or 518637.5.peg.450. MetaNetX MNXR3856.
- L-aspartate + FMN -> Reduced FMN + H+ + Iminoaspartate in the cytosol. L-aspartate oxidase (EC 1.4.3.16), encoded by 518637.5.peg.1644.
- ATP + NAD+ -> ADP + H+ + NADP+ in the cytosol. NAD Kinase (EC 2.7.1.23), encoded by 518637.5.peg.1717. Rhea 18632; KEGG R00104; MetaNetX MNXR101882.
- dTTP + NAD+ -> dTDP + H+ + NADP+ in the cytosol. NAD kinase (dTTP) (EC 2.7.1.23), encoded by 518637.5.peg.1717. MetaNetX MNXR94325.
- phosphate + N-Ribosylnicotinamide <-> H+ + Nicotinamide + alpha-D-Ribose 1-phosphate in the cytosol. Purine-Nucleoside Phosphorylase (EC 2.4.2.-, 2.4.2.1), encoded by 518637.5.peg.1766 or 518637.5.peg.450. KEGG R02294; MetaNetX MNXR103048.
- H2O + Nicotinamide -> Nicotinate + Ammonium in the cytosol. nicotinamidase (EC 3.5.1.19), encoded by 518637.5.peg.919. MetaNetX MNXR83458.
- H+ + Nicotinate + 5-Phospho-alpha-D-ribose 1-diphosphate -> Nicotinate D-ribonucleotide + Diphosphate in the cytosol. NAPRTase (EC 2.4.2.11), encoded by 518637.5.peg.918. MetaNetX MNXR101910.